Purine nucleoside salvage in Piromyces finnis

Class: Purine metabolism. Proteins placed by automatic annotation (unreviewed entries).

Other members. Genes: BCR36DRAFT_349280 (A0A1Y1VDA7)
